Lipoic acid metabolism - Tessaracoccus flavus
KEGG pathway tfl00785
Organism: Tessaracoccus flavus (Prokaryotes > Bacteria > Actinomycetota > Tessaracoccus)
Projected from a reference pathway through KEGG orthologs, so not all of it need apply to this organism.
Class: Metabolism > Metabolism of cofactors and vitamins

Pyruvate oxidation, pyruvate => acetyl-CoA (module M00307, complete in this genome):
(1) Pyruvate + Thiamin diphosphate => 2-(alpha-Hydroxyethyl)thiamine diphosphate. Pyruvate + Thiamin diphosphate <=> 2-(alpha-Hydroxyethyl)thiamine diphosphate + CO2 (R00014, EC 1.2.4.1). Catalysed by pyruvate dehydrogenase E1 component: RPIT_05250.
(2) 2-(alpha-Hydroxyethyl)thiamine diphosphate + Enzyme N6-(lipoyl)lysine <=> [Dihydrolipoyllysine-residue acetyltransferase] S-acetyldihydrolipoyllysine + Thiamin diphosphate (R03270, EC 1.2.4.1). Catalysed by pyruvate dehydrogenase E1 component: RPIT_05250.
(3) [Dihydrolipoyllysine-residue acetyltransferase] S-acetyldihydrolipoyllysine => Acetyl-CoA + Enzyme N6-(dihydrolipoyl)lysine. Acetyl-CoA + Enzyme N6-(dihydrolipoyl)lysine <=> CoA + [Dihydrolipoyllysine-residue acetyltransferase] S-acetyldihydrolipoyllysine (R02569, EC 2.3.1.12). Catalysed by pyruvate dehydrogenase E2 component (dihydrolipoyllysine-residue acetyltransferase): RPIT_11440, RPIT_03580.
* Alternative to steps 1-3: Pyruvate => Acetyl-CoA. Pyruvate + CoA + NAD+ <=> Acetyl-CoA + CO2 + NADH + H+ (R00209, EC 1.2.1.104). Catalysed by pyruvate dehydrogenase E1 component: RPIT_05250; dihydrolipoyl dehydrogenase: RPIT_03585, RPIT_05955, RPIT_11435; pyruvate dehydrogenase E2 component (dihydrolipoyllysine-residue acetyltransferase): RPIT_11440, RPIT_03580. Alternatively: 2 Reduced ferredoxin + Acetyl-CoA + CO2 + 2 H+ <=> 2 Oxidized ferredoxin + Pyruvate + CoA (R01196, EC 1.2.7.1). Catalysed by pyruvate-ferredoxin/flavodoxin oxidoreductase: RPIT_11095. Alternatively: Pyruvate + CoA + Oxidized flavodoxin <=> Acetyl-CoA + CO2 + Reduced flavodoxin (R10866, EC 1.2.8.1). Catalysed by pyruvate-ferredoxin/flavodoxin oxidoreductase: RPIT_11095.
(4) Enzyme N6-(dihydrolipoyl)lysine <=> Enzyme N6-(lipoyl)lysine. Enzyme N6-(dihydrolipoyl)lysine + NAD+ <=> Enzyme N6-(lipoyl)lysine + NADH + H+ (R07618, EC 1.8.1.4). Catalysed by dihydrolipoyl dehydrogenase: RPIT_03585, RPIT_05955, RPIT_11435.

Glycine cleavage system (module M00621, complete in this genome):
(1) Glycine + Lipoylprotein <=> [Protein]-S8-aminomethyldihydrolipoyllysine + CO2 (R03425, EC 1.4.4.2). Catalysed by glycine cleavage system P protein (glycine dehydrogenase): RPIT_04130.
(2) [Protein]-S8-aminomethyldihydrolipoyllysine + Tetrahydrofolate <=> Dihydrolipoylprotein + 5,10-Methylenetetrahydrofolate + Ammonia (R04125, EC 2.1.2.10). Catalysed by glycine cleavage system T protein (aminomethyltransferase): gcvT (RPIT_04140).
(3) Dihydrolipoylprotein <=> Lipoylprotein. Dihydrolipoylprotein + NAD+ <=> Lipoylprotein + NADH + H+ (R03815, EC 1.8.1.4). Catalysed by dihydrolipoyl dehydrogenase: RPIT_03585, RPIT_05955, RPIT_11435.
(4) From the substrate of step 2: Glycine + Tetrahydrofolate => Ammonia + 5,10-Methylenetetrahydrofolate. Glycine + Tetrahydrofolate + NAD+ <=> 5,10-Methylenetetrahydrofolate + Ammonia + CO2 + NADH + H+ (R01221, EC 1.4.1.27). Catalysed by glycine cleavage system P protein (glycine dehydrogenase): RPIT_04130; dihydrolipoyl dehydrogenase: RPIT_03585, RPIT_05955, RPIT_11435; glycine cleavage system T protein (aminomethyltransferase): gcvT; glycine cleavage system H protein: RPIT_04135.

Lipoic acid biosynthesis, plants and bacteria, octanoyl-ACP => dihydrolipoyl-E2/H (module M00881, partly present):
(1) Octanoyl-[acp] => [Lipoyl-carrier protein E2]-N6-octanoyl-L-lysine. Octanoyl-[acp] + Lipoyl-carrier protein E2 <=> [Lipoyl-carrier protein E2]-N6-octanoyl-L-lysine + Acyl-carrier protein (R12427, EC 2.3.1.181). Catalysed by lipoyl(octanoyl) transferase: RPIT_03570.
(2) [Lipoyl-carrier protein E2]-N6-octanoyl-L-lysine => Enzyme N6-(dihydrolipoyl)lysine. Reaction R12423. No gene is listed for this step.
(3) From the substrate of step 1: Octanoyl-[acp] => [Glycine cleavage system H]-N6-octanoyl-L-lysine. Octanoyl-[acp] + Glycine cleavage system H <=> [Glycine cleavage system H]-N6-octanoyl-L-lysine + Acyl-carrier protein (R12428, EC 2.3.1.181). Catalysed by lipoyl(octanoyl) transferase: RPIT_03570.
(4) [Glycine cleavage system H]-N6-octanoyl-L-lysine => Dihydrolipoylprotein. Reaction R12424. No gene is listed for this step.

Further reactions:
* Links Enzyme N6-(dihydrolipoyl)lysine + 2-Methylpropanoyl-CoA and [Dihydrolipoyllysine-residue (2-methylpropanoyl)transferase] S-(2-methylpropanoyl)dihydrolipoyllysine. 2-Methylpropanoyl-CoA + Enzyme N6-(dihydrolipoyl)lysine <=> CoA + [Dihydrolipoyllysine-residue (2-methylpropanoyl)transferase] S-(2-methylpropanoyl)dihydrolipoyllysine (R02662, EC 2.3.1.168). Catalysed by 2-oxoisovalerate dehydrogenase E2 component (dihydrolipoyl transacylase): RPIT_00360.
* Links Enzyme N6-(dihydrolipoyl)lysine + (S)-2-Methylbutanoyl-CoA and [Dihydrolipoyllysine-residue (2-methylpropanoyl)transferase] S-(2-methylbutanoyl)dihydrolipoyllysine. (S)-2-Methylbutanoyl-CoA + Enzyme N6-(dihydrolipoyl)lysine <=> CoA + [Dihydrolipoyllysine-residue (2-methylpropanoyl)transferase] S-(2-methylbutanoyl)dihydrolipoyllysine (R03174, EC 2.3.1.168). Catalysed by 2-oxoisovalerate dehydrogenase E2 component (dihydrolipoyl transacylase): RPIT_00360.
* Links Enzyme N6-(dihydrolipoyl)lysine + 3-Methylbutanoyl-CoA and [Dihydrolipoyllysine-residue (2-methylpropanoyl)transferase] S-(3-methylbutanoyl)dihydrolipoyllysine. 3-Methylbutanoyl-CoA + Enzyme N6-(dihydrolipoyl)lysine <=> CoA + [Dihydrolipoyllysine-residue (2-methylpropanoyl)transferase] S-(3-methylbutanoyl)dihydrolipoyllysine (R04097, EC 2.3.1.168). Catalysed by 2-oxoisovalerate dehydrogenase E2 component (dihydrolipoyl transacylase): RPIT_00360.
* 2-Oxoglutarate + Thiamin diphosphate => 3-Carboxy-1-hydroxypropyl-ThPP. 2-Oxoglutarate + Thiamin diphosphate <=> 3-Carboxy-1-hydroxypropyl-ThPP + CO2 (R00621, EC 1.2.4.2). Catalysed by multifunctional 2-oxoglutarate metabolism enzyme: kgd (RPIT_06770).
* 3-Carboxy-1-hydroxypropyl-ThPP + Enzyme N6-(lipoyl)lysine <=> [Dihydrolipoyllysine-residue succinyltransferase] S-succinyldihydrolipoyllysine + Thiamin diphosphate (R03316, EC 1.2.4.2). Catalysed by multifunctional 2-oxoglutarate metabolism enzyme: kgd.
* Links Thiamin diphosphate + 3-Methyl-2-oxobutanoic acid and 2-Methyl-1-hydroxypropyl-ThPP. 3-Methyl-2-oxobutanoic acid + Thiamin diphosphate <=> 2-Methyl-1-hydroxypropyl-ThPP + CO2 (R07599, EC 1.2.4.4). Catalysed by 2-oxoisovalerate dehydrogenase E1 component subunit alpha: RPIT_00350; 2-oxoisovalerate dehydrogenase E1 component subunit beta: RPIT_00355; 2-oxoisovalerate dehydrogenase E1 component: RPIT_11430.
* Links 2-Methyl-1-hydroxypropyl-ThPP + Enzyme N6-(lipoyl)lysine and Thiamin diphosphate + [Dihydrolipoyllysine-residue (2-methylpropanoyl)transferase] S-(2-methylpropanoyl)dihydrolipoyllysine. 2-Methyl-1-hydroxypropyl-ThPP + Enzyme N6-(lipoyl)lysine <=> [Dihydrolipoyllysine-residue (2-methylpropanoyl)transferase] S-(2-methylpropanoyl)dihydrolipoyllysine + Thiamin diphosphate (R07600, EC 1.2.4.4). Catalysed by 2-oxoisovalerate dehydrogenase E1 component subunit alpha: RPIT_00350; 2-oxoisovalerate dehydrogenase E1 component subunit beta: RPIT_00355; 2-oxoisovalerate dehydrogenase E1 component: RPIT_11430.
* Links Thiamin diphosphate + 4-Methyl-2-oxopentanoate and 3-Methyl-1-hydroxybutyl-ThPP. 4-Methyl-2-oxopentanoate + Thiamin diphosphate <=> 3-Methyl-1-hydroxybutyl-ThPP + CO2 (R07601, EC 1.2.4.4). Catalysed by 2-oxoisovalerate dehydrogenase E1 component subunit alpha: RPIT_00350; 2-oxoisovalerate dehydrogenase E1 component subunit beta: RPIT_00355; 2-oxoisovalerate dehydrogenase E1 component: RPIT_11430.
* Links 3-Methyl-1-hydroxybutyl-ThPP + Enzyme N6-(lipoyl)lysine and Thiamin diphosphate + [Dihydrolipoyllysine-residue (2-methylpropanoyl)transferase] S-(3-methylbutanoyl)dihydrolipoyllysine. 3-Methyl-1-hydroxybutyl-ThPP + Enzyme N6-(lipoyl)lysine <=> [Dihydrolipoyllysine-residue (2-methylpropanoyl)transferase] S-(3-methylbutanoyl)dihydrolipoyllysine + Thiamin diphosphate (R07602, EC 1.2.4.4). Catalysed by 2-oxoisovalerate dehydrogenase E1 component subunit alpha: RPIT_00350; 2-oxoisovalerate dehydrogenase E1 component subunit beta: RPIT_00355; 2-oxoisovalerate dehydrogenase E1 component: RPIT_11430.
* Links Thiamin diphosphate + (S)-3-Methyl-2-oxopentanoic acid and 2-Methyl-1-hydroxybutyl-ThPP. (S)-3-Methyl-2-oxopentanoic acid + Thiamin diphosphate <=> 2-Methyl-1-hydroxybutyl-ThPP + CO2 (R07603, EC 1.2.4.4). Catalysed by 2-oxoisovalerate dehydrogenase E1 component subunit alpha: RPIT_00350; 2-oxoisovalerate dehydrogenase E1 component subunit beta: RPIT_00355; 2-oxoisovalerate dehydrogenase E1 component: RPIT_11430.
* Links 2-Methyl-1-hydroxybutyl-ThPP + Enzyme N6-(lipoyl)lysine and Thiamin diphosphate + [Dihydrolipoyllysine-residue (2-methylpropanoyl)transferase] S-(2-methylbutanoyl)dihydrolipoyllysine. 2-Methyl-1-hydroxybutyl-ThPP + Enzyme N6-(lipoyl)lysine <=> [Dihydrolipoyllysine-residue (2-methylpropanoyl)transferase] S-(2-methylbutanoyl)dihydrolipoyllysine + Thiamin diphosphate (R07604, EC 1.2.4.4). Catalysed by 2-oxoisovalerate dehydrogenase E1 component subunit alpha: RPIT_00350; 2-oxoisovalerate dehydrogenase E1 component subunit beta: RPIT_00355; 2-oxoisovalerate dehydrogenase E1 component: RPIT_11430.
* [Dihydrolipoyllysine-residue succinyltransferase] S-succinyldihydrolipoyllysine => Succinyl-CoA + Enzyme N6-(dihydrolipoyl)lysine. Succinyl-CoA + Enzyme N6-(dihydrolipoyl)lysine <=> CoA + [Dihydrolipoyllysine-residue succinyltransferase] S-succinyldihydrolipoyllysine (R02570, EC 2.3.1.61). Catalysed by multifunctional 2-oxoglutarate metabolism enzyme: kgd.
* (R)-Lipoate => Lipoyl-AMP. ATP + (R)-Lipoate <=> Diphosphate + Lipoyl-AMP (R07770, EC 6.3.1.20). Catalysed by lipoate---protein ligase: RPIT_11470.
* Octanoic acid => [Lipoyl-carrier protein E2]-N6-octanoyl-L-lysine. ATP + Octanoic acid + Lipoyl-carrier protein E2 <=> [Lipoyl-carrier protein E2]-N6-octanoyl-L-lysine + AMP + Diphosphate (R12429, EC 6.3.1.20). Catalysed by lipoate---protein ligase: RPIT_11470.
* (R)-Lipoate => Lipoylprotein. ATP + (R)-Lipoate + Glycine cleavage system H <=> Lipoylprotein + AMP + Diphosphate (R12433, EC 6.3.1.20). Catalysed by lipoate---protein ligase: RPIT_11470.
* Dihydrolipoate => Dihydrolipoyl-AMP. ATP + Dihydrolipoate <=> Dihydrolipoyl-AMP + Diphosphate (R12434). Catalysed by lipoate---protein ligase: RPIT_11470.
* (R)-Lipoate => Enzyme N6-(lipoyl)lysine. ATP + (R)-Lipoate + Lipoyl-carrier protein E2 <=> Enzyme N6-(lipoyl)lysine + AMP + Diphosphate (R12449, EC 6.3.1.20). Catalysed by lipoate---protein ligase: RPIT_11470.

Modules complete in this genome:
* Glycine cleavage system (M00621)
* Pyruvate oxidation, pyruvate => acetyl-CoA (M00307)
